A pathway in Pan troglodytes.

How the pathway is wired (the order is not curated; it follows the arrows of the diagram):
1. (ptr-mir-1-1 (MIR1-1), ptr-mir-1-2 (MIR1-2)) leads to (CTSC, DNAJB1, CAP1, ANXA2, G6PD, RFT1, PRSS21, MRC2, NELFCD, GOLGA7, DDX5, TPM3, SFXN1, MTHFD2, ATP6V0A1, SNX6, YWHAQ, UNC93B1, CORO1C, PPIB, AP3D1, SAC3D1, ANPEP, PNP, GAK, WDFY1, ARF4, ADPGK, SH3BGRL3, ARCN1, CSRP1, CDCP1, ADAR, SLC25A1, THBS1, WDR11, POM121 (LOC745060))
2. (ptr-mir-133a-2 (MIR133A-2), ptr-mir-133a-1 (MIR133A-1)) leads to PKM
3. (ptr-mir-30a (MIR30A), ptr-mir-30b (MIR30B), ptr-mir-30c-1 (MIR30C-1), ptr-mir-30c-2 (MIR30C-2), ptr-mir-30d (MIR30D), ptr-mir-30e (MIR30E)) leads to (TMED3, TNFAIP2, GNAI2, LMNB2, PTPA, IFRD1, PRPF40A, ATP2A2, FRG1, HNRNPM, PNP, ADPGK, TMED10, MPDU1, ANPEP, SLC7A11, PTRH1, CDCP1, C1H1orf56, IDH1)
4. MIR3074 leads to MAPK14
5. MIRLET7B leads to (CAPG, THBS1, ATP6V0A1, RHOG, VPS39, ANAPC1, SLC1A4, POM121, TYMS, CDIPT, SCYL1, GYS1, POLR2C, HMGA1 (LOC741112), RDH10, IFRD1, SNAP23, ATP6V1F)
6. (ptr-mir-16-1 (MIR16-1), ptr-mir-16-2 (MIR16-2)) leads to (SPTLC1, CA12, HMOX1, C1H1orf56, PPIF, TNFSF9, TPM3, SHOC2, TMEM43, ACP2, MRPL20, ARHGDIA, TXN2, IFRD1, SERPINE2, IGF2R, TMEM109, KCNN4, RFT1, RTN4, PISD, PNP, CDK5RAP1, CHORDC1, LAMTOR3, SEC24A)
7. MIR155 leads to (CTNNB1, BRPF3, CEBPB, MATR3, RAB6A, TXNRD1, RAB34, LPL, PDLIM5, PLXND1, FADS1, POLE4, GNA13, CDK5RAP3 (LOC741786), DNAJB1, WDFY1, DCAF7, PHC2, TRAM1, RAB5C, TBCA, FMNL2)
8. ptr-mir-133b (MIR133B) leads to PKM
9. ptr-mir-29b-1 (MIR29B-1) leads to MCL1
10. MIR15A leads to BCL2
11. ptr-mir-29c (MIR29C) leads to SRSF10
12. ptr-mir-15b (MIR15B) leads to BCL2
13. ptr-mir-30a (MIR30A) leads to (CDK6, THBS1, SLC7A6, TUBA1A)
14. (ptr-mir-16-1 (MIR16-1), ptr-mir-16-2 (MIR16-2)) leads to BCL2
15. ptr-mir-34a (MIR34A) leads to CDK6
16. ptr-mir-200a (MIR200A) leads to ZEB1
17. (ptr-mir-124a (MIR124A), MIR124-3, MIR124-1) leads to (RDH10, ATP6V0E1, MAPK14, ACAA2, CD164)
18. ptr-mir-370 (MIR370) leads to MAP3K8
19. MIR200B leads to ZEB1
20. ptr-mir-127 (MIR127) leads to BCL6
21. MIR106A leads to ARID4B
22. ptr-mir-375 (MIR375) leads to (USP1, ADIPOR2)
23. ptr-mir-378a (MIR378A) leads to TUSC2
24. MIR200C leads to ZEB1

Members (161): RDH10, TMED3, CTSC, DNAJB1, CAPG, THBS1, TNFAIP2, SPTLC1, CA12, GNAI2, LMNB2, CAP1, ATP6V0A1, BCL6, SRSF10, ANXA2, G6PD, RHOG, PTPA, VPS39, RFT1, ARID4B, CTNNB1, PRSS21, MAP3K8, USP1, ADIPOR2, MIR15A, HMOX1, C1H1orf56, MRC2, IFRD1, PRPF40A, NELFCD, GOLGA7, ANAPC1, DDX5, CDK6, BRPF3, TPM3, ATP6V0E1, ATP2A2, SFXN1, SLC1A4, MTHFD2, BCL2, CEBPB, PPIF, POM121, PKM, TNFSF9, FRG1, HNRNPM, MIR16-1, MIR127, TYMS, MIR3074, PNP, MATR3, SHOC2, SNX6, MIR30A, TMEM43, MAPK14, YWHAQ, RAB6A, TXNRD1, RAB34, MIR378A, ACP2, UNC93B1, LPL, PDLIM5, PLXND1, CDIPT, MIR1-1, CORO1C, PPIB, MRPL20, ARHGDIA, MIR370, TXN2, SCYL1, GYS1, POLR2C, AP3D1, ZEB1, SAC3D1, ADPGK, FADS1, POLE4, ANPEP, LOC741112, MIR200C, SERPINE2, GAK, MIR200B, GNA13, IGF2R, LOC741786, MIRLET7B, MIR375, TMEM109, MCL1, SLC7A6, KCNN4, TMED10, WDFY1, TUBA1A, DCAF7, ARF4, MIR34A, MPDU1, RTN4, SLC7A11, PHC2, PISD, SH3BGRL3, ARCN1, CDK5RAP1, ACAA2, PTRH1, TRAM1, CHORDC1, SNAP23, CDCP1, CSRP1, ATP6V1F, ADAR, LAMTOR3, RAB5C, TUSC2, TBCA, SLC25A1, CD164, IDH1, SEC24A, MIR200A, MIR106A, WDR11, FMNL2, MIR16-2, MIR1-2, MIR30B, MIR30C-1, MIR30C-2, MIR30D, MIR30E, MIR124A, MIR124-3, MIR133B, MIR15B, MIR133A-2, MIR133A-1, MIR29C, MIR155, MIR29B-2, MIR24-2, LOC745060, MIR29B-1, MIR124-1

This is the pathway: miR-targeted genes in leukocytes
Pan troglodytes pathway, WikiPathways WP2003
This pathway was inferred from Homo sapiens pathway WP2003.gpml (WP2003_r135699) with a 96.0% conversion rate.
Classified as: microRNA pathway; leukocyte

This cataloge pathway was created using the database from "http://diana.cslab.ece.ntua.gr/tarbase/" with exclusions based on evidance type. This pathway only incldes miR targeted genes expressed in Leukocyte cells. This pathway is meant for data mapping.

References:
- Skoufos G et al. (2024) TarBase-v9.0 extends experimentally supported miRNA-gene interactions to cell-types and virally encoded miRNAs. Nucleic Acids Res. PMID 37986224